MapMan bin: Chromatin organisation > post-translational histone modification > histone deacetylation > HD1 histone deacetylase family > class-I histone deacetylase activities > HDA9-PWR deacetylation complex > deacetylase component HDA9
Species: Pisum sativum
Database: MapMan bin assignment (PLAZA 5.0)
Identifier: 12.3.2.1.1.1.1
Parent bin: Chromatin organisation > post-translational histone modification > histone deacetylation > HD1 histone deacetylase family > class-I histone deacetylase activities > HDA9-PWR deacetylation complex

Genes assigned to this bin (1):
- Psat7g190600
